Organism: Galactobacter valiniphilus. Proteins placed by automatic annotation (unreviewed entries).

Member: pyridoxal 5'-phosphate synthase (glutamine hydrolyzing) (EC 4.3.3.6). Genes: pdxS (DWB68_03475, A0A399JC10)
  aldehydo-D-ribose 5-phosphate + D-glyceraldehyde 3-phosphate + L-glutamine = pyridoxal 5'-phosphate + L-glutamate + phosphate + 3 H2O + H(+) [RHEA:31507]
Member: pyridoxal 5'-phosphate synthase (glutamine hydrolyzing) (EC 4.3.3.6); glutaminase (EC 3.5.1.2). Genes: pdxT (DWB68_03480, A0A399JG55)
  aldehydo-D-ribose 5-phosphate + D-glyceraldehyde 3-phosphate + L-glutamine = pyridoxal 5'-phosphate + L-glutamate + phosphate + 3 H2O + H(+) [RHEA:31507]
  L-glutamine + H2O = L-glutamate + NH4(+) [RHEA:15889]

Pathway: pyridoxal 5'-phosphate biosynthesis (cofactor biosynthesis) in Galactobacter valiniphilus.
